Glycogen biosynthesis in Marinomonas pollencensis

Class: Glycan biosynthesis. Proteins placed by automatic annotation (unreviewed entries).

Member: glucose-1-phosphate adenylyltransferase (EC 2.7.7.27). Genes: glgC (DFP81_101493, A0A3E0DTQ3)
  alpha-D-glucose 1-phosphate + ATP + H(+) = ADP-alpha-D-glucose + diphosphate [RHEA:12120]
Member: starch synthase (EC 2.4.1.21). Genes: glgA (DFP81_101494, A0A3E0DWN3)
  [(1->4)-alpha-D-glucosyl](n) + ADP-alpha-D-glucose = [(1->4)-alpha-D-glucosyl](n+1) + ADP + H(+) [RHEA:18189]
Other members. Genes: glgB (DFP81_104249, A0A3E0DNN7)
